Amino sugar and nucleotide sugar metabolism in Massiliomicrobiota sp. An80 & An105 & An134 & An142 (metagenomic species pangenome msp_0828)
Subsystem of Gut microbiome atlas model msp_0828, a genome-scale metabolic model of Massiliomicrobiota sp. An80 & An105 & An134 & An142 (metagenomic species pangenome msp_0828). It holds 14 reactions.
The model file names no subsystems; reactions are grouped by the subsystem or pathway that their identifiers have in BiGG, VMH, KEGG or MetaCyc, so a group may be only a fragment of its pathway.

- CTP + Neu5Ac → PPi + CMP-N-acetylneuraminate in the cytosol. CTP:N-acylneuraminate cytidylyltransferase (EC 2.7.7.43), no gene assigned.
- ATP + N-Acetyl-D-glucosamine → ADP + N-Acetyl-D-glucosamine 6-phosphate in the cytosol. ATP:N-acetyl-D-glucosamine 6-phosphotransferase (EC 2.7.1.59), no gene assigned.
- H2O + N-Acetyl-D-glucosamine 6-phosphate → Acetate + D-Glucosamine phosphate in the cytosol. N-Acetyl-D-glucosamine-6-phosphate amidohydrolase (EC 3.5.1.25), no gene assigned.
- H2O + D-Glucosamine phosphate ⇌ NH3 + D-fructose-6-phosphate in the cytosol. D-Glucosamine-6-phosphate ketol-isomerase(deaminating) (EC 3.5.99.6), no gene assigned.
- D-Glucosamine1-phosphate ⇌ D-Glucosamine phosphate in the cytosol. D-Glucosamine 1-phosphate 1,6-phosphomutase (EC 5.4.2.10, 5.4.2.2), no gene assigned.
- N-Acetyl-D-glucosamine ⇌ N-Acetyl-D-mannosamine in the cytosol. N-Acyl-D-glucosamine 2-epimerase (EC 5.1.3.8), no gene assigned.
- ATP + GLUM → ADP + D-Glucosamine phosphate in the cytosol. ATP:D-glucosamine phosphotransferase (EC 2.7.1.1, 2.7.1.8), no gene assigned.
- CTP + NeuNGc → PPi + CMP-NeuNGc in the cytosol. CTP:N-acylneuraminate cytidylyltransferase (EC 2.7.7.43), no gene assigned.
- Acetyl-CoA + D-Glucosamine1-phosphate → CoA + H+ + N-Acetyl-D-glucosamine1-phosphate in the cytosol. Acetyl-CoA:D-glucosamine-1-phosphate N-acetyltransferase (EC 2.3.1.157, 2.3.1.4), no gene assigned.
- UTP + N-Acetyl-D-glucosamine1-phosphate ⇌ PPi + UDP-N-acetylglucosamine in the cytosol. UTP:N-acetyl-alpha-D-glucosamine-1-phosphate uridylyltransferase (EC 2.7.7.23), no gene assigned.
- UDP-N-acetylglucosamine + Phosphoenolpyruvate ⇌ Phosphate + H+ + UDP-N-acetylglucosamine enolpyruvate in the cytosol. Phosphoenolpyruvate:UDP-N-acetyl-D-glucosamine (EC 2.5.1.7), no gene assigned.
- NADH + H+ + UDP-N-acetylglucosamine enolpyruvate → NAD + UDP-MurNAc in the cytosol. UDP-N-acetylmuramate:NADP+ oxidoreductase (EC 1.1.1.158), no gene assigned.
- NADPH + H+ + UDP-N-acetylglucosamine enolpyruvate → NADP + UDP-MurNAc in the cytosol. UDP-N-acetylmuramate:NADP+ oxidoreductase (EC 1.1.1.158), no gene assigned.
- H2O + MurNAc 6-phosphate → D-Lactate + N-Acetyl-D-glucosamine 6-phosphate in the cytosol. N-acetylmuramate 6-phosphate hydrolase (EC 4.2.1.126), no gene assigned.